# Aminobenzoate degradation - Pseudomonas kurunegalensis
KEGG pathway pkk00627
Organism: Pseudomonas kurunegalensis (Prokaryotes > Bacteria > other Gammaproteobacteria > Pseudomonas)
The steps and any description are KEGG's general ones. This genome's genes are matched to them by orthology.
Class: Metabolism > Xenobiotics biodegradation and metabolism

[Reactions]
* Vanillate => 3,4-Dihydroxybenzoate. Vanillate + Oxygen + NADH + H+ <=> 3,4-Dihydroxybenzoate + NAD+ + H2O + Formaldehyde (R05274, EC 1.14.13.82). Catalysed by vanillate monooxygenase: QQ992_10500; vanillate monooxygenase ferredoxin subunit: QQ992_10495.
* 4-Hydroxybenzaldehyde => 4-Hydroxybenzoate. 4-Hydroxybenzaldehyde + NAD+ + H2O <=> 4-Hydroxybenzoate + NADH + H+ (R01293, EC 1.2.1.28). Catalysed by benzaldehyde dehydrogenase (NAD): QQ992_15785.
* Benzaldehyde => Benzoate. Benzaldehyde + NAD+ + H2O <=> Benzoate + NADH + H+ (R01419, EC 1.2.1.28). Catalysed by benzaldehyde dehydrogenase (NAD): QQ992_15785.
* Phenol => 4-Hydroxybenzoate. 4-Hydroxybenzoate <=> Phenol + CO2 (R01238, EC 4.1.1.61). Catalysed by flavin prenyltransferase: ubiX (QQ992_03080).
* Crotonoyl-CoA => (S)-3-Hydroxybutanoyl-CoA. (S)-3-Hydroxybutanoyl-CoA <=> Crotonoyl-CoA + H2O (R03026, EC 4.2.1.17). Catalysed by enoyl-CoA hydratase: QQ992_09080, paaF (QQ992_12955).
* Benzamide => Benzoate. Benzamide + H2O <=> Benzoate + Ammonia (R05590, EC 3.5.1.4). Catalysed by amidase: QQ992_13520, QQ992_13940, QQ992_15565.
